Pathway: Tyrosine metabolism - Thermanaerosceptrum fracticalcis
KEGG pathway tfr00350
Organism: Thermanaerosceptrum fracticalcis (Prokaryotes > Bacteria > Clostridia > Thermanaerosceptrum)
Genes are placed on KEGG's reference pathway by orthology. The organism may not use every step.
Class: Metabolism > Amino acid metabolism

## Reactions
- L-Tyrosine <=> 3-(4-Hydroxyphenyl)pyruvate. L-Tyrosine + 2-Oxoglutarate <=> 3-(4-Hydroxyphenyl)pyruvate + L-Glutamate (R00734, EC 2.6.1.9). Catalysed by histidinol-phosphate aminotransferase: BR63_04645, hisC (BR63_18790).
- 2,4-Dihydroxyhept-2-enedioate => Succinate semialdehyde. Succinate semialdehyde + Pyruvate <=> 2,4-Dihydroxyhept-2-enedioate (R01647, EC 4.1.2.52). Catalysed by 4-hydroxy-2-oxoheptanedioate aldolase: BR63_10030, BR63_11820.
- 3,4-Dihydroxyphenylethyleneglycol <=> 3,4-Dihydroxymandelaldehyde. 3,4-Dihydroxyphenylethyleneglycol + NAD+ <=> 3,4-Dihydroxymandelaldehyde + NADH + H+ (R04880, EC 1.1.1.1). Catalysed by acetaldehyde dehydrogenase / alcohol dehydrogenase: adhE (BR63_08745).
